Protein translocation > mitochondrion > inner mitochondrion membrane TIM translocation system > component B14-7
Erigeron canadensis, MapMan bin assignment (PLAZA 5.0)

Identifier: 23.2.3.8
Parent bin: Protein translocation > mitochondrion > inner mitochondrion membrane TIM translocation system

Genes assigned to this bin (1):
- ECA247G0571
